stachyose degradation

Organism: Zea mays
Source: MaizeCyc Gramene table (computationally predicted pathway/genome database)
The source copy stores no step order; order and directions below are inferred from shared metabolites.

Identifier: PWY-6527
Pathway class: Sugar Degradation
Evidence in the reference record: computational

Summary (from the reference record of this pathway):
Translocation of raffinose and stachyose is pronounced in members of the Cucurbitaceae family. One of the photosynthetic products in Cucurbitaceae is translocated as raffinose and stachyose [PMID 12943544]. Galactose metabolism in fruits is poorly understood as compared to sucrose metabolism, Cucurbitaceae plants are excellent models to elucidate the various pathways of galactose metabolism, particularly those involved in fruit ripening [PMID 16829585]. This pathway describes the degradation of stachyose and raffinose and recruitment of α-D-galactose into the fruit sink where a series of enzymes phosphorylate them. Free galactose is not present in the sink tissues. The raffinose and stachyose oligosaccharides are first subjected to α-galactosidase activity, which release free galactose into the sink tissue. The pathway begins by the hydrolytic removal of α-D-galactose and is translocated into the fruit sink [PMID 16662141].

Reaction steps:
1. stachyose + H2O => raffinose + α-D-galactopyranose (EC 3.2.1.22; RXN-11501)
   enzyme: Alpha-galactosidase, encoded by GBWI-81859, GBWI-86278, GBWI-60761, GBWI-48762
   enzyme: Alkaline alpha-galactosidase Fragment, encoded by GBWI-85288
   enzyme: alkaline alpha galactosidase, encoded by GBWI-62808
   enzyme: Galactinol--raffinose galactosyltransferase, encoded by GBWI-58504
2. raffinose + H2O => α-D-galactopyranose + sucrose (EC 3.2.1; RXN-11502)
   enzyme: Alkaline alpha-galactosidase Fragment, encoded by GBWI-85288
   enzyme: alkaline alpha galactosidase, encoded by GBWI-62808
3. α-D-galactopyranose + ATP => H+ + α-D-galactose 1-phosphate + ADP (EC 2.7.1.6; GALACTOKIN-RXN)
   enzyme: L-arabinokinase, encoded by GBWI-65765, GBWI-72854
   enzyme: Mevalonate kinase, encoded by GBWI-72963, GBWI-72979
   enzyme: Galactokinase, encoded by GBWI-82239, GBWI-88013
   enzyme: Glucuronokinase, encoded by GBWI-84501
   follows step 1
4. UDP-α-D-glucose + diphosphate <=> α-D-glucopyranose 1-phosphate + UTP + H+ (EC 2.7.7.64, 2.7.7.9; GLUC1PURIDYLTRANS-RXN)
   enzyme: UTP--glucose-1-phosphate uridylyltransferase, encoded by GBWI-57374, GBWI-50748, GBWI-49185, GBWI-77789, GBWI-53752, GBWI-75785, GBWI-58097, GBWI-56237, GBWI-82813, GBWI-83242
   enzyme: UTP--hexose-1-phosphate uridylyltransferase, encoded by GBWI-64787, GBWI-62013, GBWI-66019, GBWI-80802, GBWI-65754, GBWI-59878
5. H+ + α-D-galactose 1-phosphate + UTP <=> UDP-α-D-galactose + diphosphate (EC 2.7.7.10, 2.7.7.64; UTPHEXPURIDYLYLTRANS-RXN)
   enzyme: UTP--hexose-1-phosphate uridylyltransferase, encoded by GBWI-64787, GBWI-62013, GBWI-66019, GBWI-80802, GBWI-65754, GBWI-58012, GBWI-59878
   follows step 3
6. UDP-α-D-glucose + α-D-galactose 1-phosphate => UDP-α-D-galactose + α-D-glucopyranose 1-phosphate (EC 2.7.7.12; GALACTURIDYLYLTRANS-RXN)
   enzyme: UTP--hexose-1-phosphate uridylyltransferase, encoded by GBWI-58012
   follows step 3
7. UTP + a sugar 1-phosphate + H+ <=> diphosphate + a UDP-sugar (EC 2.7.7.64; 2.7.7.64-RXN)
   enzyme: nucleotidyltransferase, encoded by GBWI-57374, GBWI-83513, GBWI-50748, GBWI-58293, GBWI-62409, GBWI-53340, GBWI-49185, GBWI-60798, GBWI-69563, GBWI-79874, GBWI-77789, GBWI-49214, GBWI-76609, GBWI-66809, GBWI-62013, GBWI-53752, GBWI-66019, GBWI-58048, GBWI-86127, GBWI-75785, GBWI-48657, GBWI-56773, GBWI-69237, GBWI-55674, GBWI-80233, GBWI-72571, GBWI-66165, GBWI-76774, GBWI-86966, GBWI-75221, GBWI-62131, GBWI-58097, GBWI-77926, GBWI-71366, GBWI-69967, GBWI-64155, GBWI-49363, GBWI-83619, GBWI-80802, GBWI-61492, GBWI-56237, GBWI-79024, GBWI-82813, GBWI-82383, GBWI-66331, GBWI-71722, GBWI-64948, GBWI-65754, GBWI-84429, GBWI-83242, GBWI-87339, GBWI-77240, GBWI-70825, GBWI-59878
   follows step 4
8. UDP-α-D-glucose <=> UDP-α-D-galactose (EC 5.1.3.2; UDPGLUCEPIM-RXN)
   enzyme: UDP-glucose 4-epimerase, encoded by GBWI-53495, GBWI-50771, GBWI-52738, GBWI-83918, GBWI-83917, GBWI-64444, GBWI-51654, GBWI-80610, GBWI-86093, GBWI-64445, GBWI-68129, GBWI-59559, GBWI-58225, GBWI-77757, GBWI-68734, GBWI-85825, GBWI-53401, GBWI-59753, GBWI-53069, GBWI-83296, GBWI-83691, GBWI-64447, GBWI-74390, GBWI-58875, GBWI-59560, GBWI-86092, GBWI-80688, GBWI-83439
   enzyme: UDP-glucuronate 4-epimerase, encoded by GBWI-69806, GBWI-68577, GBWI-71460, GBWI-53590, GBWI-59635, GBWI-85501, GBWI-83121, GBWI-51382
   enzyme: UDP-glucuronate decarboxylase, encoded by GBWI-87314, GBWI-85699, GBWI-53496, GBWI-59423, GBWI-50844, GBWI-83295

Genes (112): GBWI-81859, GBWI-86278, GBWI-60761, GBWI-85288, GBWI-48762, GBWI-62808, GBWI-58504, GBWI-65765, GBWI-72963, GBWI-72979, GBWI-82239, GBWI-72854, GBWI-88013, GBWI-84501, GBWI-57374, GBWI-50748, GBWI-49185, GBWI-64787, GBWI-77789, GBWI-62013, GBWI-53752, GBWI-66019, GBWI-75785, GBWI-58097, GBWI-80802, GBWI-56237, GBWI-82813, GBWI-65754, GBWI-83242, GBWI-59878, GBWI-58012, GBWI-83513, GBWI-58293, GBWI-62409, GBWI-53340, GBWI-60798, GBWI-69563, GBWI-79874, GBWI-49214, GBWI-76609, GBWI-66809, GBWI-58048, GBWI-86127, GBWI-48657, GBWI-56773, GBWI-69237, GBWI-55674, GBWI-80233, GBWI-72571, GBWI-66165, GBWI-76774, GBWI-86966, GBWI-75221, GBWI-62131, GBWI-77926, GBWI-71366, GBWI-69967, GBWI-64155, GBWI-49363, GBWI-83619, GBWI-61492, GBWI-79024, GBWI-82383, GBWI-66331, GBWI-71722, GBWI-64948, GBWI-84429, GBWI-87339, GBWI-77240, GBWI-70825, GBWI-53495, GBWI-50771, GBWI-52738, GBWI-69806, GBWI-68577, GBWI-87314, GBWI-83918, GBWI-83917, GBWI-64444, GBWI-71460, GBWI-85699, GBWI-51654, GBWI-80610, GBWI-86093, GBWI-53590, GBWI-64445, GBWI-68129, GBWI-59559, GBWI-58225, GBWI-53496, GBWI-59635, GBWI-85501, GBWI-77757, GBWI-68734, GBWI-85825, GBWI-53401, GBWI-59753, GBWI-53069, GBWI-83296, GBWI-59423, GBWI-50844, GBWI-83295, GBWI-83691, GBWI-64447, GBWI-83121, GBWI-74390, GBWI-58875, GBWI-59560, GBWI-51382, GBWI-86092, GBWI-80688, GBWI-83439
